Purine nucleoside salvage in Thermotomaculum hydrothermale

Class: Purine metabolism. Proteins placed by automatic annotation (unreviewed entries).

Other members. Genes: punA (TTHT_1444, A0A7R6SYN1)
